CTP biosynthesis via salvage pathway in Pseudidiomarina marina

Class: Pyrimidine metabolism. Proteins placed by automatic annotation (unreviewed entries).

Sub-pathway: CTP from cytidine
Step 1 of 3: uridine/cytidine kinase (EC 2.7.1.48). Genes: CWI76_01100 (A0A432YIV6)
  uridine + ATP = UMP + ADP + H(+) [RHEA:16825]
  cytidine + ATP = CMP + ADP + H(+) [RHEA:24674]
